L-tryptophan biosynthesis in Streptomyces zagrosensis

Class: Amino-acid biosynthesis. Proteins placed by automatic annotation (unreviewed entries).

Sub-pathway: L-tryptophan from chorismate
Step 1 of 5: anthranilate synthase (EC 4.1.3.27). Genes: trpE (FHS42_000551, A0A7W9Q4M9)
  chorismate + L-glutamine = anthranilate + pyruvate + L-glutamate + H(+) [RHEA:21732]
Step 2 of 5: anthranilate phosphoribosyltransferase (EC 2.4.2.18). Genes: trpD (FHS42_000445, A0A7W9Q6H3)
  N-(5-phospho-beta-D-ribosyl)anthranilate + diphosphate = 5-phospho-alpha-D-ribose 1-diphosphate + anthranilate [RHEA:11768]
Step 3 of 5: phosphoribosylanthranilate isomerase (EC 5.3.1.24); 1-(5-phosphoribosyl)-5-[(5-phosphoribosylamino)methylideneamino]imidazole-4-carboxamide isomerase (EC 5.3.1.16). Genes: priA (FHS42_000539, A0A7W9Q4M6)
  N-(5-phospho-beta-D-ribosyl)anthranilate = 1-(2-carboxyphenylamino)-1-deoxy-D-ribulose 5-phosphate [RHEA:21540]
  1-(5-phospho-beta-D-ribosyl)-5-[(5-phospho-beta-D-ribosylamino)methylideneamino]imidazole-4-carboxamide = 5-[(5-phospho-1-deoxy-D-ribulos-1-ylimino)methylamino]-1-(5-phospho-beta-D-ribosyl)imidazole-4-carboxamide [RHEA:15469]
Step 4 of 5: indole-3-glycerol-phosphate synthase (EC 4.1.1.48). Genes: trpC (FHS42_000555, A0A7W9Q6A2)
  1-(2-carboxyphenylamino)-1-deoxy-D-ribulose 5-phosphate + H(+) = (1S,2R)-1-C-(indol-3-yl)glycerol 3-phosphate + CO2 + H2O [RHEA:23476]
Step 5 of 5: tryptophan synthase (EC 4.2.1.20). Genes: trpB (FHS42_000556, A0A7W9Q5G7), trpA (FHS42_000557, A0A7W9UXB6)
  (1S,2R)-1-C-(indol-3-yl)glycerol 3-phosphate + L-serine = D-glyceraldehyde 3-phosphate + L-tryptophan + H2O [RHEA:10532]
